Polypeptide chain elongation in Amycolatopsis marina

Class: Protein biosynthesis. Proteins placed by automatic annotation (unreviewed entries).

Other members. Genes: efp (SAMN05216266_106211, A0A1I0ZC07)
